CDP-diacylglycerol biosynthesis in Periophthalmus magnuspinnatus

Class: Phospholipid metabolism. Proteins placed by automatic annotation (unreviewed entries).

Sub-pathway: CDP-diacylglycerol from sn-glycerol 3-phosphate
Step 1 of 3: glycerol-3-phosphate 1-O-acyltransferase (EC 2.3.1.15). Genes: ENSPMGG00000000175.1 (A0A3B3Z700)
  sn-glycerol 3-phosphate + an acyl-CoA = a 1-acyl-sn-glycero-3-phosphate + CoA [RHEA:15325]
  sn-glycerol 3-phosphate + hexadecanoyl-CoA = 1-hexadecanoyl-sn-glycero-3-phosphate + CoA [RHEA:35723]
  sn-glycerol 3-phosphate + (9Z)-octadecenoyl-CoA = 1-(9Z-octadecenoyl)-sn-glycero-3-phosphate + CoA [RHEA:37199]
  dodecanoyl-CoA + sn-glycerol 3-phosphate = 1-dodecanoyl-sn-glycerol 3-phosphate + CoA [RHEA:35727]
  (9Z,12Z)-octadecadienoyl-CoA + sn-glycerol 3-phosphate = 1-(9Z,12Z)-octadecadienoyl-sn-glycero-3-phosphate + CoA [RHEA:37203]
  sn-glycerol 3-phosphate + octadecanoyl-CoA = 1-octadecanoyl-sn-glycero-3-phosphate + CoA [RHEA:37195]
  1-acyl-sn-glycero-3-phospho-(1'-sn-glycerol) + an acyl-CoA = a 1,2-diacyl-sn-glycero-3-phospho-(1'-sn-glycerol) + CoA [RHEA:33203]
Step 3 of 3: phosphatidate cytidylyltransferase (EC 2.7.7.41). Genes: ENSPMGG00000004702.1 (A0A3B3ZLS9)
  a 1,2-diacyl-sn-glycero-3-phosphate + CTP + H(+) = a CDP-1,2-diacyl-sn-glycerol + diphosphate [RHEA:16229]
Step 3 of 3: phosphatidate cytidylyltransferase (EC 2.7.7.41). Genes: ENSPMGG00000015390.1 (A0A3B4ARE3)
  a 1,2-diacyl-sn-glycero-3-phosphate + CTP + H(+) = a CDP-1,2-diacyl-sn-glycerol + diphosphate [RHEA:16229]
  1-hexadecanoyl-2-(5Z,8Z,11Z,14Z-eicosatetraenoyl)-sn-glycero-3-phosphate + CTP + H(+) = 1-hexadecanoyl-2-(5Z,8Z,11Z,14Z-eicosatetraenoyl)-sn-glycero-3-cytidine-5'-diphosphate + diphosphate [RHEA:45652]
  1,2-di-(9Z-octadecenoyl)-sn-glycero-3-phosphate + CTP + H(+) = 1,2-di-(9Z-octadecenoyl)-sn-glycero-3-cytidine-5'-diphosphate + diphosphate [RHEA:45676]
  1,2-di-(5Z,8Z,11Z,14Z)-eicosatetraenoyl-sn-glycero-3-phosphate + CTP + H(+) = 1,2-di-(5Z,8Z,11Z,14Z-eicosatetraenoyl)-sn-glycero-3-cytidine-5'-diphosphate + diphosphate [RHEA:45656]
  1-octadecanoyl-2-(9Z-octadecenoyl)-sn-glycero-3-phosphate + CTP + H(+) = 1-octadecanoyl-2-(9Z-octadecenoyl)-sn-glycero-3-cytidine-5'-diphosphate + diphosphate [RHEA:45664]
  1-octadecanoyl-2-(9Z,12Z-octadecadienoyl)-sn-glycero-3-phosphate + CTP + H(+) = 1-octadecanoyl-2-(9Z,12Z-octadecadienoyl)-sn-glycero-3-cytidine-5'-diphosphate + diphosphate [RHEA:45660]
  1-octadecanoyl-2-(5Z,8Z,11Z,14Z-eicosatetraenoyl)-sn-glycero-3-phosphate + CTP + H(+) = 1-octadecanoyl-2-(5Z,8Z,11Z,14Z-eicosatetraenoyl)-sn-glycero-3-cytidine-5'-diphosphate + diphosphate [RHEA:45648]
  1-octadecanoyl-2-(4Z,7Z,10Z,13Z,16Z,19Z-docosahexaenoyl)-sn-glycero-3-phosphate + CTP + H(+) = 1-octadecanoyl-2-(4Z,7Z,10Z,13Z,16Z,19Z-docosahexaenoyl)-sn-glycero-3-cytidine-5'-diphosphate + diphosphate [RHEA:45668]
  1,2-di-(9Z,12Z-octadecadienoyl)-sn-glycero-3-phosphate + CTP + H(+) = 1,2-di-(9Z,12Z-octadecadienoyl)-sn-glycero-3-cytidine-5'-diphosphate + diphosphate [RHEA:45672]
Step 3 of 3: phosphatidate cytidylyltransferase (EC 2.7.7.41). Genes: ENSPMGG00000008296.1 (A0A3B3ZZ46)
  a 1,2-diacyl-sn-glycero-3-phosphate + CTP + H(+) = a CDP-1,2-diacyl-sn-glycerol + diphosphate [RHEA:16229]
  1,2-di-(9Z,12Z-octadecadienoyl)-sn-glycero-3-phosphate + CTP + H(+) = 1,2-di-(9Z,12Z-octadecadienoyl)-sn-glycero-3-cytidine-5'-diphosphate + diphosphate [RHEA:45672]
  1-octadecanoyl-2-(9Z-octadecenoyl)-sn-glycero-3-phosphate + CTP + H(+) = 1-octadecanoyl-2-(9Z-octadecenoyl)-sn-glycero-3-cytidine-5'-diphosphate + diphosphate [RHEA:45664]
  1-octadecanoyl-2-(5Z,8Z,11Z,14Z-eicosatetraenoyl)-sn-glycero-3-phosphate + CTP + H(+) = 1-octadecanoyl-2-(5Z,8Z,11Z,14Z-eicosatetraenoyl)-sn-glycero-3-cytidine-5'-diphosphate + diphosphate [RHEA:45648]
  1-octadecanoyl-2-(9Z,12Z-octadecadienoyl)-sn-glycero-3-phosphate + CTP + H(+) = 1-octadecanoyl-2-(9Z,12Z-octadecadienoyl)-sn-glycero-3-cytidine-5'-diphosphate + diphosphate [RHEA:45660]
  1-hexadecanoyl-2-(5Z,8Z,11Z,14Z-eicosatetraenoyl)-sn-glycero-3-phosphate + CTP + H(+) = 1-hexadecanoyl-2-(5Z,8Z,11Z,14Z-eicosatetraenoyl)-sn-glycero-3-cytidine-5'-diphosphate + diphosphate [RHEA:45652]
  1,2-di-(5Z,8Z,11Z,14Z)-eicosatetraenoyl-sn-glycero-3-phosphate + CTP + H(+) = 1,2-di-(5Z,8Z,11Z,14Z-eicosatetraenoyl)-sn-glycero-3-cytidine-5'-diphosphate + diphosphate [RHEA:45656]
  1,2-di-(9Z-octadecenoyl)-sn-glycero-3-phosphate + CTP + H(+) = 1,2-di-(9Z-octadecenoyl)-sn-glycero-3-cytidine-5'-diphosphate + diphosphate [RHEA:45676]
  1-octadecanoyl-2-(4Z,7Z,10Z,13Z,16Z,19Z-docosahexaenoyl)-sn-glycero-3-phosphate + CTP + H(+) = 1-octadecanoyl-2-(4Z,7Z,10Z,13Z,16Z,19Z-docosahexaenoyl)-sn-glycero-3-cytidine-5'-diphosphate + diphosphate [RHEA:45668]
